Valine, leucine and isoleucine degradation - Drosophila mojavensis
KEGG pathway dmo00280
Organism: Drosophila mojavensis (Eukaryotes > Animals > Insects > Diptera)
The steps and any description are KEGG's general ones. This genome's genes are matched to them by orthology.
Class: Metabolism > Amino acid metabolism

Leucine degradation, leucine => acetoacetate + acetyl-CoA (module M00036, complete in this genome)
Step 1: L-Leucine <=> 4-Methyl-2-oxopentanoate. L-Leucine + 2-Oxoglutarate <=> 4-Methyl-2-oxopentanoate + L-Glutamate (R01090, EC 2.6.1.42). Catalysed by branched-chain amino acid aminotransferase: Dmoj_GI15251.
Step 2: 4-Methyl-2-oxopentanoate + Enzyme N6-(lipoyl)lysine => [Dihydrolipoyllysine-residue (2-methylpropanoyl)transferase] S-(3-methylbutanoyl)dihydrolipoyllysine. 4-Methyl-2-oxopentanoate + Thiamin diphosphate <=> 3-Methyl-1-hydroxybutyl-ThPP + CO2 (R07601, EC 1.2.4.4). Catalysed by 2-oxoisovalerate dehydrogenase E1 component subunit alpha: Dmoj_GI24087; 2-oxoisovalerate dehydrogenase E1 component subunit beta: Dmoj_GI18255. Then: 3-Methyl-1-hydroxybutyl-ThPP + Enzyme N6-(lipoyl)lysine <=> [Dihydrolipoyllysine-residue (2-methylpropanoyl)transferase] S-(3-methylbutanoyl)dihydrolipoyllysine + Thiamin diphosphate (R07602, EC 1.2.4.4). Catalysed by 2-oxoisovalerate dehydrogenase E1 component subunit alpha: Dmoj_GI24087; 2-oxoisovalerate dehydrogenase E1 component subunit beta: Dmoj_GI18255.
Step 3: [Dihydrolipoyllysine-residue (2-methylpropanoyl)transferase] S-(3-methylbutanoyl)dihydrolipoyllysine => 3-Methylbutanoyl-CoA + Enzyme N6-(dihydrolipoyl)lysine. 3-Methylbutanoyl-CoA + Enzyme N6-(dihydrolipoyl)lysine <=> CoA + [Dihydrolipoyllysine-residue (2-methylpropanoyl)transferase] S-(3-methylbutanoyl)dihydrolipoyllysine (R04097, EC 2.3.1.168). Catalysed by 2-oxoisovalerate dehydrogenase E2 component (dihydrolipoyl transacylase): Dmoj_GI21689.
Step 4: Enzyme N6-(dihydrolipoyl)lysine => Enzyme N6-(lipoyl)lysine. Enzyme N6-(dihydrolipoyl)lysine + NAD+ <=> Enzyme N6-(lipoyl)lysine + NADH + H+ (R07618, EC 1.8.1.4). Catalysed by dihydrolipoyl dehydrogenase: Dmoj_GI11696.
Step 5: From the product of step 3: 3-Methylbutanoyl-CoA => 3-Methylcrotonyl-CoA. 3-Methylbutanoyl-CoA + FAD <=> 3-Methylcrotonyl-CoA + FADH2 (R04095, EC 1.3.8.4, 1.3.8.7). Catalysed by acyl-CoA dehydrogenase: Dmoj_GI12250; isovaleryl-CoA dehydrogenase: Dmoj_GI12421.
Step 6: 3-Methylcrotonyl-CoA => 3-Methylglutaconyl-CoA. ATP + 3-Methylcrotonyl-CoA + HCO3- <=> ADP + Orthophosphate + 3-Methylglutaconyl-CoA (R04138, EC 6.4.1.4). Catalysed by 3-methylcrotonyl-CoA carboxylase alpha subunit: Dmoj_GI10647; 3-methylcrotonyl-CoA carboxylase beta subunit: Dmoj_GI19300.
Step 7: 3-Methylglutaconyl-CoA <=> (S)-3-Hydroxy-3-methylglutaryl-CoA. (S)-3-Hydroxy-3-methylglutaryl-CoA <=> 3-Methylglutaconyl-CoA + H2O (R02085, EC 4.2.1.18). Catalysed by methylglutaconyl-CoA hydratase: Dmoj_GI21154.
Step 8: (S)-3-Hydroxy-3-methylglutaryl-CoA => Acetoacetate. (S)-3-Hydroxy-3-methylglutaryl-CoA <=> Acetyl-CoA + Acetoacetate (R01360, EC 4.1.3.4). Catalysed by hydroxymethylglutaryl-CoA lyase: Dmoj_GI17729.

Further reactions
3-Methyl-2-oxobutanoic acid + Thiamin diphosphate => 2-Methyl-1-hydroxypropyl-ThPP. 3-Methyl-2-oxobutanoic acid + Thiamin diphosphate <=> 2-Methyl-1-hydroxypropyl-ThPP + CO2 (R07599, EC 1.2.4.4). Catalysed by 2-oxoisovalerate dehydrogenase E1 component subunit alpha: Dmoj_GI24087; 2-oxoisovalerate dehydrogenase E1 component subunit beta: Dmoj_GI18255.
2-Methyl-1-hydroxypropyl-ThPP + Enzyme N6-(lipoyl)lysine <=> [Dihydrolipoyllysine-residue (2-methylpropanoyl)transferase] S-(2-methylpropanoyl)dihydrolipoyllysine + Thiamin diphosphate (R07600, EC 1.2.4.4). Catalysed by 2-oxoisovalerate dehydrogenase E1 component subunit alpha: Dmoj_GI24087; 2-oxoisovalerate dehydrogenase E1 component subunit beta: Dmoj_GI18255.
(S)-3-Methyl-2-oxopentanoic acid + Thiamin diphosphate => 2-Methyl-1-hydroxybutyl-ThPP. (S)-3-Methyl-2-oxopentanoic acid + Thiamin diphosphate <=> 2-Methyl-1-hydroxybutyl-ThPP + CO2 (R07603, EC 1.2.4.4). Catalysed by 2-oxoisovalerate dehydrogenase E1 component subunit alpha: Dmoj_GI24087; 2-oxoisovalerate dehydrogenase E1 component subunit beta: Dmoj_GI18255.
Enzyme N6-(lipoyl)lysine + 2-Methyl-1-hydroxybutyl-ThPP => [Dihydrolipoyllysine-residue (2-methylpropanoyl)transferase] S-(2-methylbutanoyl)dihydrolipoyllysine + Thiamin diphosphate. 2-Methyl-1-hydroxybutyl-ThPP + Enzyme N6-(lipoyl)lysine <=> [Dihydrolipoyllysine-residue (2-methylpropanoyl)transferase] S-(2-methylbutanoyl)dihydrolipoyllysine + Thiamin diphosphate (R07604, EC 1.2.4.4). Catalysed by 2-oxoisovalerate dehydrogenase E1 component subunit alpha: Dmoj_GI24087; 2-oxoisovalerate dehydrogenase E1 component subunit beta: Dmoj_GI18255.
[Dihydrolipoyllysine-residue (2-methylpropanoyl)transferase] S-(2-methylbutanoyl)dihydrolipoyllysine => (S)-2-Methylbutanoyl-CoA + Enzyme N6-(dihydrolipoyl)lysine. (S)-2-Methylbutanoyl-CoA + Enzyme N6-(dihydrolipoyl)lysine <=> CoA + [Dihydrolipoyllysine-residue (2-methylpropanoyl)transferase] S-(2-methylbutanoyl)dihydrolipoyllysine (R03174, EC 2.3.1.168). Catalysed by 2-oxoisovalerate dehydrogenase E2 component (dihydrolipoyl transacylase): Dmoj_GI21689.
(S)-2-Methylbutanoyl-CoA => 2-Methylbut-2-enoyl-CoA. (S)-2-Methylbutanoyl-CoA + Acceptor <=> 2-Methylbut-2-enoyl-CoA + Reduced acceptor (R03172, EC 1.3.8.1, 1.3.8.5, 1.3.8.7). Catalysed by butyryl-CoA dehydrogenase: Dmoj_GI22432, Dmoj_GI22465; acyl-CoA dehydrogenase: Dmoj_GI12250; short-chain 2-methylacyl-CoA dehydrogenase: Dmoj_GI11829.
2-Methylbut-2-enoyl-CoA => (2S,3S)-3-Hydroxy-2-methylbutanoyl-CoA. (2S,3S)-3-Hydroxy-2-methylbutanoyl-CoA <=> 2-Methylbut-2-enoyl-CoA + H2O (R04204, EC 4.2.1.17). Catalysed by enoyl-CoA hydratase: Dmoj_GI20973; enoyl-CoA hydratase / long-chain 3-hydroxyacyl-CoA dehydrogenase: Dmoj_GI17575.
(2S,3S)-3-Hydroxy-2-methylbutanoyl-CoA <=> 2-Methylacetoacetyl-CoA. (2S,3S)-3-Hydroxy-2-methylbutanoyl-CoA + NAD+ <=> 2-Methylacetoacetyl-CoA + NADH + H+ (R04203, EC 1.1.1.178, 1.1.1.35). Catalysed by 3-hydroxyacyl-CoA dehydrogenase / 3-hydroxy-2-methylbutyryl-CoA dehydrogenase: Dmoj_GI14682.
2-Methylacetoacetyl-CoA => Propanoyl-CoA + Acetyl-CoA. Propanoyl-CoA + Acetyl-CoA <=> CoA + 2-Methylacetoacetyl-CoA (R00927, EC 2.3.1.16). Catalysed by acetyl-CoA acyltransferase 2: Dmoj_GI17721; acetyl-CoA acyltransferase: Dmoj_GI20722.
Acetyl-CoA <=> Acetoacetyl-CoA. 2 Acetyl-CoA <=> CoA + Acetoacetyl-CoA (R00238, EC 2.3.1.16, 2.3.1.9). Catalysed by acetyl-CoA C-acetyltransferase: Dmoj_GI13050, Dmoj_GI15420; acetyl-CoA acyltransferase 2: Dmoj_GI17721; acetyl-CoA acyltransferase: Dmoj_GI20722.
Acetyl-CoA + Acetoacetyl-CoA => (S)-3-Hydroxy-3-methylglutaryl-CoA. (S)-3-Hydroxy-3-methylglutaryl-CoA + CoA <=> Acetyl-CoA + H2O + Acetoacetyl-CoA (R01978, EC 2.3.3.10). Catalysed by hydroxymethylglutaryl-CoA synthase: Dmoj_GI19921.
[Dihydrolipoyllysine-residue (2-methylpropanoyl)transferase] S-(2-methylpropanoyl)dihydrolipoyllysine => 2-Methylpropanoyl-CoA + Enzyme N6-(dihydrolipoyl)lysine. 2-Methylpropanoyl-CoA + Enzyme N6-(dihydrolipoyl)lysine <=> CoA + [Dihydrolipoyllysine-residue (2-methylpropanoyl)transferase] S-(2-methylpropanoyl)dihydrolipoyllysine (R02662, EC 2.3.1.168). Catalysed by 2-oxoisovalerate dehydrogenase E2 component (dihydrolipoyl transacylase): Dmoj_GI21689.
2-Methylpropanoyl-CoA => 2-Methylprop-2-enoyl-CoA. 2-Methylpropanoyl-CoA + Acceptor <=> 2-Methylprop-2-enoyl-CoA + Reduced acceptor (R02661, EC 1.3.8.1, 1.3.8.5, 1.3.8.7). Catalysed by butyryl-CoA dehydrogenase: Dmoj_GI22432, Dmoj_GI22465; acyl-CoA dehydrogenase: Dmoj_GI12250; short-chain 2-methylacyl-CoA dehydrogenase: Dmoj_GI11829.
2-Methylprop-2-enoyl-CoA => (S)-3-Hydroxyisobutyryl-CoA. 2-Methylprop-2-enoyl-CoA + H2O <=> (S)-3-Hydroxyisobutyryl-CoA (R04224, EC 4.2.1.17). Catalysed by enoyl-CoA hydratase: Dmoj_GI20973; enoyl-CoA hydratase / long-chain 3-hydroxyacyl-CoA dehydrogenase: Dmoj_GI17575.
(S)-3-Hydroxyisobutyryl-CoA => (S)-3-Hydroxyisobutyrate. (S)-3-Hydroxyisobutyryl-CoA + H2O <=> CoA + (S)-3-Hydroxyisobutyrate (R05064, EC 3.1.2.4). Catalysed by 3-hydroxyisobutyryl-CoA hydrolase: Dmoj_GI22035.
(S)-3-Hydroxyisobutyrate <=> (S)-Methylmalonate semialdehyde. (S)-3-Hydroxyisobutyrate + NAD+ <=> (S)-Methylmalonate semialdehyde + NADH + H+ (R05066, EC 1.1.1.31). Catalysed by 3-hydroxyisobutyrate/3-hydroxypropionate dehydrogenase: Dmoj_GI20341.
(S)-Methylmalonate semialdehyde => Methylmalonate. (S)-Methylmalonate semialdehyde + NAD+ + H2O <=> Methylmalonate + NADH + H+ (R03869, EC 1.2.1.3). Catalysed by aldehyde dehydrogenase (NAD+): Dmoj_GI17663, Dmoj_GI18106, Dmoj_GI18107, Dmoj_GI23295; aldehyde dehydrogenase family 7 member A1: Dmoj_GI13547.
Methylmalonate => (R)-Methylmalonyl-CoA. Methylmalonate + CoA + ATP <=> (R)-Methylmalonyl-CoA + AMP + Diphosphate (R03383, EC 6.2.1.-). Catalysed by malonyl-CoA/methylmalonyl-CoA synthetase: Dmoj_GI15946.
3-Methylcrotonyl-CoA <=> 3-Hydroxyisovaleryl-CoA. 3-Hydroxyisovaleryl-CoA <=> 3-Methylcrotonyl-CoA + H2O (R04137, EC 4.2.1.17). Catalysed by enoyl-CoA hydratase: Dmoj_GI20973; enoyl-CoA hydratase / long-chain 3-hydroxyacyl-CoA dehydrogenase: Dmoj_GI17575.
Acetoacetate <=> Acetoacetyl-CoA. Succinyl-CoA + Acetoacetate <=> Succinate + Acetoacetyl-CoA (R00410, EC 2.8.3.5). Catalysed by 3-oxoacid CoA-transferase: Dmoj_GI13155.
L-Valine <=> 3-Methyl-2-oxobutanoic acid. L-Valine + 2-Oxoglutarate <=> 3-Methyl-2-oxobutanoic acid + L-Glutamate (R01214, EC 2.6.1.42). Catalysed by branched-chain amino acid aminotransferase: Dmoj_GI15251.
2-Methyl-3-oxopropanoate => Propanoyl-CoA. 2-Methyl-3-oxopropanoate + CoA + NAD+ <=> Propanoyl-CoA + CO2 + NADH + H+ (R00922, EC 1.2.1.27). Catalysed by malonate-semialdehyde dehydrogenase (acetylating) / methylmalonate-semialdehyde dehydrogenase: Dmoj_GI16236.
L-Isoleucine <=> (S)-3-Methyl-2-oxopentanoic acid. L-Isoleucine + 2-Oxoglutarate <=> (S)-3-Methyl-2-oxopentanoic acid + L-Glutamate (R02199, EC 2.6.1.42). Catalysed by branched-chain amino acid aminotransferase: Dmoj_GI15251.
L-3-Aminoisobutanoate <=> (S)-Methylmalonate semialdehyde. L-3-Aminoisobutanoate + 2-Oxoglutarate <=> (S)-Methylmalonate semialdehyde + L-Glutamate (R04188, EC 2.6.1.22). Catalysed by 4-aminobutyrate aminotransferase / (S)-3-amino-2-methylpropionate transaminase: Dmoj_GI13950.

Other genes on the map
Dmoj_GI11871: uncharacterized protein, isoform

Modules complete in this genome
Leucine degradation, leucine => acetoacetate + acetyl-CoA (M00036)
